XMP biosynthesis via de novo pathway in Lysinibacillus halotolerans

Class: Purine metabolism. Proteins placed by automatic annotation (unreviewed entries).

Sub-pathway: XMP from IMP
Step 1 of 1: IMP dehydrogenase (EC 1.1.1.205). Genes: guaB (EC501_16815, A0A3M8H1N3)
  IMP + NAD(+) + H2O = XMP + NADH + H(+) [RHEA:11708]
